One subsystem of ecMitoYeast_batch_w_carriers (mitoYeast-GEM), a genome-scale metabolic model of Saccharomyces cerevisiae S288C: 107 reactions and 37 genes.

1. ATPase, cytosolic (arm)
   ATP + H2O -> pmet_r_0227  (cytoplasm)
   Genes: (PMP1 and PMP2 and PMA1) or (PMP1 and PMP2 and PMA2) or YND1

2. ATPase, cytosolic (No1)
   9.2593e-05 holo_prot_P05030 [cytoplasm] + 9.2593e-05 holo_prot_P32903 [cytoplasm] + 9.2593e-05 holo_prot_P40975 [cytoplasm] + pmet_r_0227 [cytoplasm] -> ADP [cytoplasm] + H+ [extracellular] + phosphate [cytoplasm]
   Genes: PMP1 and PMP2 and PMA1

3. ATPase, cytosolic (No2)
   9.2593e-05 holo_prot_P19657 [cytoplasm] + 9.2593e-05 holo_prot_P32903 [cytoplasm] + 9.2593e-05 holo_prot_P40975 [cytoplasm] + pmet_r_0227 [cytoplasm] -> ADP [cytoplasm] + H+ [extracellular] + phosphate [cytoplasm]
   Genes: PMP1 and PMP2 and PMA2

4. carbamoyl-phosphate synthase (glutamine-hydrolysing) (No1)
   2 ATP + bicarbonate + H2O + L-glutamine + 1.0443e-07 holo_prot_P03965 + 1.0443e-07 holo_prot_P07258 + 1.0443e-07 holo_prot_P07259 -> 2 ADP + carbamoyl phosphate + 2 H+ + L-glutamate + phosphate  (cytoplasm)
   Genes: URA2 and CPA2 and CPA1

5. aspartate carbamoyltransferase (No1)
   carbamoyl phosphate + L-aspartate + 6.6613e-07 holo_prot_P07259 -> H+ + N-carbamoyl-L-aspartate + phosphate  (cytoplasm)
   Genes: URA2

6. dihydroorotase (reversible) (No1)
   H+ + N-carbamoyl-L-aspartate + 0.00011201 holo_prot_P20051 -> (S)-dihydroorotate + H2O  (cytoplasm)
   Genes: URA4

7. dihydroorotase (No1)
   (S)-dihydroorotate + H2O + 0.00014854 holo_prot_P20051 -> H+ + N-carbamoyl-L-aspartate  (cytoplasm)
   Genes: URA4

8. dihydoorotic acid dehydrogenase (No1)
   (S)-dihydroorotate + fumarate + 3.268e-05 holo_prot_P28272 -> orotate + succinate  (cytoplasm)
   Genes: URA1

9. orotate phosphoribosyltransferase (reversible) (arm)
   orotate + PRPP -> pmet_r_0820_REV  (cytoplasm)
   Genes: URA5 or URA10

10. orotate phosphoribosyltransferase (reversible) (No1)
   2.572e-05 holo_prot_P13298 + pmet_r_0820_REV -> diphosphate + orotidine 5'-(dihydrogen phosphate)  (cytoplasm)
   Genes: URA5

11. orotate phosphoribosyltransferase (arm)
   diphosphate + orotidine 5'-(dihydrogen phosphate) -> pmet_r_0820  (cytoplasm)
   Genes: URA5 or URA10

12. orotate phosphoribosyltransferase (No1)
   0.00021368 holo_prot_P13298 + pmet_r_0820 -> orotate + PRPP  (cytoplasm)
   Genes: URA5

13. uracil phosphoribosyltransferase (No1)
   PRPP + uracil + 4.5537e-05 holo_prot_P18562 -> diphosphate + UMP  (cytoplasm)
   Genes: FUR1

14. UMP kinase (No1)
   ATP + UMP + 1.2801e-06 holo_prot_P15700 -> ADP + UDP  (cytoplasm)
   Genes: URA6

15. orotate phosphoribosyltransferase (No2)
   0.00021368 holo_prot_P30402 + pmet_r_0820 -> orotate + PRPP  (cytoplasm)
   Genes: URA10

16. orotidine-5'-phosphate decarboxylase (No1)
   H+ + orotidine 5'-(dihydrogen phosphate) + 4.8733e-07 holo_prot_P03962 -> CO2 + UMP  (cytoplasm)
   Genes: URA3

17. orotate phosphoribosyltransferase (reversible) (No2)
   2.572e-05 holo_prot_P30402 + pmet_r_0820_REV -> diphosphate + orotidine 5'-(dihydrogen phosphate)  (cytoplasm)
   Genes: URA10

18. cytidine deaminase (No1)
   cytidine + H+ + H2O + 5.787e-05 holo_prot_Q06549 -> ammonium + uridine  (cytoplasm)
   Genes: CDD1

19. uridine kinase (ATP:uridine) (arm)
   ATP + uridine -> pmet_r_1077  (cytoplasm)
   Genes: DAS2 or URK1

20. uridine kinase (ATP:uridine) (No1)
   8.6806e-05 holo_prot_Q12084 + pmet_r_1077 -> ADP + H+ + UMP  (cytoplasm)
   Genes: DAS2

21. uridine kinase (ATP:uridine) (No2)
   8.6806e-05 holo_prot_P27515 + pmet_r_1077 -> ADP + H+ + UMP  (cytoplasm)
   Genes: URK1

22. uridine kinase (GTP:uridine) (arm)
   GTP + uridine -> pmet_r_1078  (cytoplasm)
   Genes: DAS2 or URK1

23. uridine kinase (GTP:uridine) (No1)
   8.6806e-05 holo_prot_Q12084 + pmet_r_1078 -> GDP + H+ + UMP  (cytoplasm)
   Genes: DAS2

24. uridine kinase (GTP:uridine) (No2)
   8.6806e-05 holo_prot_P27515 + pmet_r_1078 -> GDP + H+ + UMP  (cytoplasm)
   Genes: URK1

25. uridine hydrolase (No1)
   H2O + uridine + 1.3889e-05 holo_prot_Q04179 -> D-ribose + uracil  (cytoplasm)
   Genes: URH1

26. cytidine kinase (GTP) (No1)
   cytidine + GTP + 8.6806e-05 holo_prot_P27515 -> CMP + GDP + H+  (cytoplasm)
   Genes: URK1

27. cytosine deaminase (No1)
   cytosine + H+ + H2O + 1.634e-06 holo_prot_Q12178 -> ammonium + uracil  (cytoplasm)
   Genes: FCY1

28. deoxycytidine deaminase (No1)
   deoxycytidine + H+ + H2O + 9.3478e-05 holo_prot_Q06549 -> 2'-deoxyuridine + ammonium  (cytoplasm)
   Genes: CDD1

29. nucleoside diphosphatase (No1)
   ADP + H2O + 3.5935e-06 holo_prot_P40009 -> AMP + H+ + phosphate  (cytoplasm)
   Genes: YND1

30. nucleoside diphosphatase (No1)
   GDP + H2O + 2.6787e-06 holo_prot_P40009 -> GMP + H+ + phosphate  (cytoplasm)
   Genes: YND1

31. nucleoside diphosphatase (No1)
   H2O + UDP + 3.4336e-06 holo_prot_P40009 -> H+ + phosphate + UMP  (cytoplasm)
   Genes: YND1

32. nucleoside diphosphate kinase (No1)
   ATP + GDP + 1.0522e-06 holo_prot_P36010 -> ADP + GTP  (cytoplasm)
   Genes: YNK1

33. nucleoside triphosphatase (arm)
   GTP + H2O -> pmet_r_0804  (cytoplasm)
   Genes: FUN12 or DNM1 or YND1

34. nucleoside triphosphatase (No1)
   3.1566e-05 holo_prot_P39730 + pmet_r_0804 -> GDP + H+ + phosphate  (cytoplasm)
   Genes: FUN12

35. nucleoside triphosphatase (No2)
   8.9606e-05 holo_prot_P54861 + pmet_r_0804 -> GDP + H+ + phosphate  (cytoplasm)
   Genes: DNM1

36. nucleoside triphosphatase (No3)
   3.4336e-06 holo_prot_P40009 + pmet_r_0804 -> GDP + H+ + phosphate  (cytoplasm)
   Genes: YND1

37. nucleoside-diphosphate kinase (ATP:UDP) (No1)
   ATP + UDP + 1.0522e-06 holo_prot_P36010 -> ADP + UTP  (cytoplasm)
   Genes: YNK1

38. CTP synthase (glutamine) (arm)
   ATP + H2O + L-glutamine + UTP -> pmet_r_0306  (cytoplasm)
   Genes: URA7 or URA8

39. CTP synthase (glutamine) (No1)
   1.9841e-05 holo_prot_P28274 + pmet_r_0306 -> ADP + CTP + 2 H+ + L-glutamate + phosphate  (cytoplasm)
   Genes: URA7

40. nucleoside triphosphatase (No1)
   CTP + H2O + 9.201e-08 holo_prot_P40009 -> CDP + H+ + phosphate  (cytoplasm)
   Genes: YND1

41. nucleoside diphosphatase (No1)
   CDP + H2O + 9.201e-08 holo_prot_P40009 -> CMP + H+ + phosphate  (cytoplasm)
   Genes: YND1

42. nucleoside diphosphate kinase (No1)
   ATP + CDP + 1.0522e-06 holo_prot_P36010 -> ADP + CTP  (cytoplasm)
   Genes: YNK1

43. ribonucleotide reductase (arm)
   CDP + TRX1 -> pmet_r_0976  (cytoplasm)
   Genes: RNR1 or RNR4 or RNR3 or RNR2

44. ribonucleotide reductase (No1)
   0.00095785 holo_prot_P21524 + pmet_r_0976 -> dCDP + H2O + TRX1 disulphide  (cytoplasm)
   Genes: RNR1

45. nucleoside diphosphate kinase (No1)
   ATP + dCDP + 1.0522e-06 holo_prot_P36010 -> ADP + dCTP  (cytoplasm)
   Genes: YNK1

46. dCTP deaminase (No1)
   dCTP + H+ + H2O + 4.8733e-05 holo_prot_P06773 -> ammonium + dUTP  (cytoplasm)
   Genes: DCD1

47. dUTP diphosphatase (arm)
   dUTP + H2O -> pmet_r_0364  (cytoplasm)
   Genes: HAM1 or DUT1

48. dUTP diphosphatase (No1)
   6.1866e-07 holo_prot_P47119 + pmet_r_0364 -> diphosphate + dUMP + H+  (cytoplasm)
   Genes: HAM1

49. thymidylate synthase (No1)
   5,10-methylenetetrahydrofolate + dUMP + 5.787e-06 holo_prot_P06785 -> dihydrofolic acid + dTMP  (cytoplasm)
   Genes: CDC21

50. dTMP kinase (No1)
   ATP + dTMP + 8.1699e-05 holo_prot_P00572 -> ADP + dTDP  (cytoplasm)
   Genes: CDC8

51. nucleoside diphosphate kinase (No1)
   ATP + dTDP + 2.0886e-05 holo_prot_P36010 -> ADP + dTTP  (cytoplasm)
   Genes: YNK1

52. uridylate kinase (dUMP) (No1)
   ATP + dUMP + 4.7893e-05 holo_prot_P15700 -> ADP + dUDP  (cytoplasm)
   Genes: URA6

53. nucleoside diphosphate kinase (No1)
   ATP + dUDP + 1.0522e-06 holo_prot_P36010 -> ADP + dUTP  (cytoplasm)
   Genes: YNK1

54. nucleoside diphosphate kinase (reversible) (No1)
   ADP + dUTP + 2.0886e-05 holo_prot_P36010 -> ATP + dUDP  (cytoplasm)
   Genes: YNK1

55. dCMP deaminase (reversible) (No1)
   ammonium + dUMP + 1.9841e-07 holo_prot_P06773 -> dCMP + H+ + H2O  (cytoplasm)
   Genes: DCD1

56. dCMP deaminase (No1)
   dCMP + H+ + H2O + 1.9841e-07 holo_prot_P06773 -> ammonium + dUMP  (cytoplasm)
   Genes: DCD1

57. dUTP diphosphatase (No2)
   2.8935e-05 holo_prot_P33317 + pmet_r_0364 -> diphosphate + dUMP + H+  (cytoplasm)
   Genes: DUT1

58. ribonucleotide reductase (No2)
   0.00095785 holo_prot_P49723 + pmet_r_0976 -> dCDP + H2O + TRX1 disulphide  (cytoplasm)
   Genes: RNR4

59. ribonucleotide reductase (No3)
   0.00095785 holo_prot_P21672 + pmet_r_0976 -> dCDP + H2O + TRX1 disulphide  (cytoplasm)
   Genes: RNR3

60. ribonucleotide reductase (No4)
   0.00095785 holo_prot_P09938 + pmet_r_0976 -> dCDP + H2O + TRX1 disulphide  (cytoplasm)
   Genes: RNR2

61. CTP synthase (glutamine) (No2)
   1.9841e-05 holo_prot_P38627 + pmet_r_0306 -> ADP + CTP + 2 H+ + L-glutamate + phosphate  (cytoplasm)
   Genes: URA8

62. CTP synthase (NH3) (arm)
   ammonium + ATP + UTP -> pmet_r_0307  (cytoplasm)
   Genes: URA7 or URA8

63. CTP synthase (NH3) (No1)
   1.9841e-05 holo_prot_P28274 + pmet_r_0307 -> ADP + CTP + 2 H+ + phosphate  (cytoplasm)
   Genes: URA7

64. CTP synthase (NH3) (No2)
   1.9841e-05 holo_prot_P38627 + pmet_r_0307 -> ADP + CTP + 2 H+ + phosphate  (cytoplasm)
   Genes: URA8

65. nucleoside triphosphatase (No1)
   H2O + UTP + 2.6864e-06 holo_prot_P40009 -> H+ + phosphate + UDP  (cytoplasm)
   Genes: YND1

66. purine-nucleoside phosphorylase (No1)
   nicotinamide ribose + phosphate + 4.9603e-06 holo_prot_Q04179 + 4.9603e-06 holo_prot_Q05788 + 4.9603e-06 holo_prot_Q07938 -> alpha-D-ribose 1-phosphate(2-) + H+ + nicotinamide  (cytoplasm)
   Genes: URH1 and MEU1 and PNP1

67. guanosine phosphorylase (reversible) (No1)
   alpha-D-ribose 1-phosphate(2-) + guanine + 1.7581e-06 holo_prot_Q05788 -> guanosine + phosphate  (cytoplasm)
   Genes: PNP1

68. guanosine phosphorylase (No1)
   guanosine + phosphate + 4.7081e-06 holo_prot_Q05788 -> alpha-D-ribose 1-phosphate(2-) + guanine  (cytoplasm)
   Genes: PNP1

69. inosine phosphorylase (reversible) (No1)
   alpha-D-ribose 1-phosphate(2-) + hypoxanthine + 2.1872e-06 holo_prot_Q05788 -> inosine + phosphate  (cytoplasm)
   Genes: PNP1

70. inosine phosphorylase (No1)
   inosine + phosphate + 2.3343e-06 holo_prot_Q05788 -> alpha-D-ribose 1-phosphate(2-) + hypoxanthine  (cytoplasm)
   Genes: PNP1

71. ribonucleotide reductase (arm)
   ADP + TRX1 -> pmet_r_0974  (cytoplasm)
   Genes: RNR1 or RNR4 or RNR3 or RNR2

72. ribonucleotide reductase (No1)
   0.00095785 holo_prot_P21524 + pmet_r_0974 -> dADP + H2O + TRX1 disulphide  (cytoplasm)
   Genes: RNR1

73. nucleoside diphosphate kinase (No1)
   ATP + dADP + 1.0522e-06 holo_prot_P36010 -> ADP + dATP  (cytoplasm)
   Genes: YNK1

74. ribonucleotide reductase (No2)
   0.00095785 holo_prot_P49723 + pmet_r_0974 -> dADP + H2O + TRX1 disulphide  (cytoplasm)
   Genes: RNR4

75. ribonucleotide reductase (No3)
   0.00095785 holo_prot_P21672 + pmet_r_0974 -> dADP + H2O + TRX1 disulphide  (cytoplasm)
   Genes: RNR3

76. ribonucleotide reductase (No4)
   0.00095785 holo_prot_P09938 + pmet_r_0974 -> dADP + H2O + TRX1 disulphide  (cytoplasm)
   Genes: RNR2

77. ribonucleotide reductase (arm)
   ADP + TRX1 -> pmet_r_0975  (nucleus)
   Genes: RNR1 or RNR4 or RNR3 or RNR2

78. ribonucleotide reductase (No1)
   0.00095785 holo_prot_P21524 [cytoplasm] + pmet_r_0975 [nucleus] -> dADP [nucleus] + H2O [nucleus] + TRX1 disulphide [nucleus]
   Genes: RNR1

79. ribonucleotide reductase (No2)
   0.00095785 holo_prot_P49723 [cytoplasm] + pmet_r_0975 [nucleus] -> dADP [nucleus] + H2O [nucleus] + TRX1 disulphide [nucleus]
   Genes: RNR4

80. ribonucleotide reductase (No3)
   0.00095785 holo_prot_P21672 [cytoplasm] + pmet_r_0975 [nucleus] -> dADP [nucleus] + H2O [nucleus] + TRX1 disulphide [nucleus]
   Genes: RNR3

81. ribonucleotide reductase (No4)
   0.00095785 holo_prot_P09938 [cytoplasm] + pmet_r_0975 [nucleus] -> dADP [nucleus] + H2O [nucleus] + TRX1 disulphide [nucleus]
   Genes: RNR2

82. ribonucleotide reductase (arm)
   CDP + TRX1 -> pmet_r_0977  (nucleus)
   Genes: RNR1 or RNR4 or RNR3 or RNR2

83. ribonucleotide reductase (No1)
   0.00095785 holo_prot_P21524 [cytoplasm] + pmet_r_0977 [nucleus] -> dCDP [nucleus] + H2O [nucleus] + TRX1 disulphide [nucleus]
   Genes: RNR1

84. ribonucleotide reductase (No2)
   0.00095785 holo_prot_P49723 [cytoplasm] + pmet_r_0977 [nucleus] -> dCDP [nucleus] + H2O [nucleus] + TRX1 disulphide [nucleus]
   Genes: RNR4

85. ribonucleotide reductase (No3)
   0.00095785 holo_prot_P21672 [cytoplasm] + pmet_r_0977 [nucleus] -> dCDP [nucleus] + H2O [nucleus] + TRX1 disulphide [nucleus]
   Genes: RNR3

86. ribonucleotide reductase (No4)
   0.00095785 holo_prot_P09938 [cytoplasm] + pmet_r_0977 [nucleus] -> dCDP [nucleus] + H2O [nucleus] + TRX1 disulphide [nucleus]
   Genes: RNR2

87. ribonucleotide reductase (arm)
   GDP + TRX1 -> pmet_r_0978  (cytoplasm)
   Genes: RNR1 or RNR4 or RNR3 or RNR2

88. ribonucleotide reductase (No1)
   0.00095785 holo_prot_P21524 + pmet_r_0978 -> dGDP + H2O + TRX1 disulphide  (cytoplasm)
   Genes: RNR1

89. nucleoside diphosphate kinase (No1)
   ATP + dGDP + 1.0522e-06 holo_prot_P36010 -> ADP + dGTP  (cytoplasm)
   Genes: YNK1

90. ribonucleotide reductase (No2)
   0.00095785 holo_prot_P49723 + pmet_r_0978 -> dGDP + H2O + TRX1 disulphide  (cytoplasm)
   Genes: RNR4

91. ribonucleotide reductase (No3)
   0.00095785 holo_prot_P21672 + pmet_r_0978 -> dGDP + H2O + TRX1 disulphide  (cytoplasm)
   Genes: RNR3

92. ribonucleotide reductase (No4)
   0.00095785 holo_prot_P09938 + pmet_r_0978 -> dGDP + H2O + TRX1 disulphide  (cytoplasm)
   Genes: RNR2

93. ribonucleotide reductase (arm)
   GDP + TRX1 -> pmet_r_0979  (nucleus)
   Genes: RNR1 or RNR4 or RNR3 or RNR2

94. ribonucleotide reductase (No1)
   0.00095785 holo_prot_P21524 [cytoplasm] + pmet_r_0979 [nucleus] -> dGDP [nucleus] + H2O [nucleus] + TRX1 disulphide [nucleus]
   Genes: RNR1

95. ribonucleotide reductase (No2)
   0.00095785 holo_prot_P49723 [cytoplasm] + pmet_r_0979 [nucleus] -> dGDP [nucleus] + H2O [nucleus] + TRX1 disulphide [nucleus]
   Genes: RNR4

96. ribonucleotide reductase (No3)
   0.00095785 holo_prot_P21672 [cytoplasm] + pmet_r_0979 [nucleus] -> dGDP [nucleus] + H2O [nucleus] + TRX1 disulphide [nucleus]
   Genes: RNR3

97. ribonucleotide reductase (No4)
   0.00095785 holo_prot_P09938 [cytoplasm] + pmet_r_0979 [nucleus] -> dGDP [nucleus] + H2O [nucleus] + TRX1 disulphide [nucleus]
   Genes: RNR2

98. UMP kinase (No1)
   ATP [nucleus] + UMP [nucleus] + 1.2801e-06 holo_prot_P15700 [cytoplasm] -> ADP [nucleus] + UDP [nucleus]
   Genes: URA6

99. uridylate kinase (dUMP) (No1)
   ATP [nucleus] + dUMP [nucleus] + 4.7893e-05 holo_prot_P15700 [cytoplasm] -> ADP [nucleus] + dUDP [nucleus]
   Genes: URA6

100. L-allo-threonine dehydrogenase (No1)
   L-allothreonine + NADP(+) + 5.2609e-06 holo_prot_Q05016 -> H+ + L-2-amino-3-oxobutanoate + NADPH  (cytoplasm)
   Genes: ORA1

101. L-allo-threonine dehydrogenase (reversible) (No1)
   H+ + L-2-amino-3-oxobutanoate + NADPH + 5.2609e-06 holo_prot_Q05016 -> L-allothreonine + NADP(+)  (cytoplasm)
   Genes: ORA1

102. L-serine dehydrogenase (No1)
   L-serine + NADP(+) + 2.5253e-05 holo_prot_Q05016 -> H+ + L-alpha-formylglycine + NADPH  (cytoplasm)
   Genes: ORA1

103. nucleoside diphosphatase (No1)
   H2O + IDP + 3.4766e-06 holo_prot_P40009 -> H+ + IMP + phosphate  (cytoplasm)
   Genes: YND1

104. nucleoside diphosphate kinase (No1)
   ATP + IDP + 1.0522e-06 holo_prot_P36010 -> ADP + ITP  (cytoplasm)
   Genes: YNK1

105. nucleoside triphosphatase (No1)
   H2O + ITP + 2.638e-06 holo_prot_P40009 -> H+ + IDP + phosphate  (cytoplasm)
   Genes: YND1

106. nucleoside diphosphate kinase (No1)
   ATP + dIDP + 1.0522e-06 holo_prot_P36010 -> ADP + dITP  (cytoplasm)
   Genes: YNK1

107. nucleoside diphosphate kinase (reversible) (No1)
   ADP + dITP + 2.0886e-05 holo_prot_P36010 -> ATP + dIDP  (cytoplasm)
   Genes: YNK1

Subsystem: Pyrimidine metabolism